Organism: Shewanella oneidensis MR-1, genome GCF_000146165.2 (Gammaproteobacteria); 22 of 27 orthologous groups of one pathway present.

- FimT, Type IV pilus assembly protein FimT or FimU (COG4970): SO_RS04000 (WP_011071143.1, 144 aa), SO_RS16450 (WP_011073354.1, 170 aa), SO_RS16455 (WP_011073355.1, 164 aa)
- GspC, Type II secretion system/type IV pili GspC/PulC/PilP protein, contains PDZ domain (COG3031): SO_RS00760 (WP_011070562.1, 308 aa)
- GspD, Type II/type III secretion systems/type IV pilus secretin GspD/PulD/PilQ/YscC/InvG/EscC/HrcC,GspD/ SctC family (COG1450): SO_RS00765 (WP_011070563.1, 704 aa), SO_RS19065 (WP_011073814.1, 560 aa)
- GspE, Type II secretion system/type IV pilus assembly ATPase GspE/PulE/PilB (COG2804): SO_RS00770 (WP_011070564.1, 521 aa), SO_RS02010 (WP_011070776.1, 569 aa), SO_RS19050 (WP_011073811.1, 586 aa)
- GspF, Type II secretion system/type IV pilus membrane platform protein GspF/PulF/PilC (COG1459): SO_RS00775 (WP_011070565.1, 407 aa), SO_RS02005 (WP_011070775.1, 423 aa), SO_RS19045 (WP_011073810.1, 406 aa)
- GspL, Type II secretion system/type IV pilus alignment protein GspL/PulL/PilM (COG4972): SO_RS01355 (WP_011070653.1, 359 aa), SO_RS19085 (WP_011073818.1, 292 aa)
- GspM, Type II secretion system/type IV pilus alignment protein GspM/PulM/PilN (COG3166): SO_RS01360 (WP_011070654.1, 194 aa)
- GspN, Type II secretion system protein GspN/PulN (COG6001): SO_RS00815 (WP_011070573.1, 253 aa)
- GspO, Type II secretion system/type IV prepilin peptidase GspO/PulO/PilD (COG1989): SO_RS02000 (WP_011070774.1, 308 aa)
- GspO, Type II secretion system/type IV prepilin peptidase GspO/PulO/PilD (COG2165): SO_RS00780 (WP_011070566.1, 144 aa), SO_RS00785 (WP_011070567.1, 190 aa), SO_RS05430 (WP_011071407.1, 163 aa), SO_RS17620 (WP_011073556.1, 172 aa), SO_RS19015 (WP_011073804.1, 282 aa), SO_RS19020 (WP_011073805.1, 188 aa), SO_RS19025 (WP_011073806.1, 157 aa), SO_RS19030 (WP_011073807.1, 171 aa), SO_RS19035 (WP_011073808.1, 205 aa), SO_RS19265 (WP_011073854.1, 193 aa)
- ComE, Type II secretion system/DNA uptake membrane channel ComE/HofQ (COG4796): SO_RS01375 (WP_011070657.1, 684 aa)
- PulJ, Type II secretion system protein PulJ/XcpW (COG4795): SO_RS00795 (WP_011070569.1, 255 aa)
- PilO, Type II secretion system/type IV pilus alignment protein PilO (COG3167): SO_RS01365 (WP_011070655.1, 206 aa)
- FimV, Type IV pilus assembly protein FimV (COG3170): SO_RS14240 (WP_011072967.1, 1110 aa)
- PilA, Type IV pilus major pilin PilA (COG4969): SO_RS02015 (WP_011070777.1, 138 aa)
- PilE, Type IV pilus minor pilin/pseudopilin PilE (COG4968): SO_RS04005 (WP_011071144.1, 123 aa), SO_RS16470 (WP_011073357.1, 130 aa)
- PilF, Type IV pilus assembly pilotin PilF, contains TPR repeats (COG3063): SO_RS03565 (WP_011071063.1, 395 aa), SO_RS15455 (WP_011073190.1, 262 aa)
- PilT, Type IV pilus retraction ATPase PilT/PilU (COG2805): SO_RS15625 (WP_011073221.1, 345 aa)
- PilV, Type IV pilus minor pilin/pseudopilin PilV (COG4967): SO_RS16490 (WP_164925904.1, 195 aa)
- PilW, Type IV pilus minor pilin/pseudopilin PilW (COG4966): SO_RS03990 (WP_011071141.1, 180 aa), SO_RS16485 (WP_011073360.1, 319 aa)
- PilX, Type IV pilus assembly protein PilX (COG4726): SO_RS16480 (WP_011073359.1, 153 aa)
- PilY1, Type IV pilus tip-associated adhesin PilY1 (COG3419): SO_RS16260 (WP_238560492.1, 580 aa), SO_RS16270 (WP_238560493.1, 568 aa), SO_RS16475 (WP_011073358.1, 1168 aa)
Not found in this genome: EpsS (COG6003), GspS (COG6002), PilJ (COG6004), PilX2 (COG6006), PilY2 (COG6005)

Pathway or system: Type II secretion/Type IV pili.
